Organism: Vulpes vulpes. Proteins placed by automatic annotation (unreviewed entries).

Sub-pathway: L-glutamate 5-semialdehyde from L-glutamate
Step 2 of 2: glutamate-5-semialdehyde dehydrogenase (EC 1.2.1.41); glutamate 5-kinase (EC 2.7.2.11). Genes: ALDH18A1 (A0A3Q7RNX1)
  L-glutamate 5-semialdehyde + phosphate + NADP(+) = L-glutamyl 5-phosphate + NADPH + H(+) [RHEA:19541]
  L-glutamate + ATP = L-glutamyl 5-phosphate + ADP [RHEA:14877]

Sub-pathway: L-proline from L-glutamate 5-semialdehyde
Step 1 of 1: pyrroline-5-carboxylate reductase (EC 1.5.1.2). Genes: PYCR3 (A0A3Q7RCM6)
  L-proline + NADP(+) = (S)-1-pyrroline-5-carboxylate + NADPH + 2 H(+) [RHEA:14109]
  L-proline + NAD(+) = (S)-1-pyrroline-5-carboxylate + NADH + 2 H(+) [RHEA:14105]

Pathway: L-proline biosynthesis (amino-acid biosynthesis) in Vulpes vulpes.
